A KEGG organism pathway
Organism: Micropterus salmoides (largemouth bass) (Eukaryotes > Animals > Fishes > other Teleostei)
The steps and any description are KEGG's general ones. This genome's genes are matched to them by orthology.

[Reaction sequence 1]
(1) Choline => Choline phosphate. ATP + Choline <=> ADP + Choline phosphate (R01021, EC 2.7.1.32). Catalysed by choline/ethanolamine kinase: chkb (119893810), chka (119893876).
(2) Choline phosphate => CDP-choline. CTP + Choline phosphate <=> Diphosphate + CDP-choline (R01890, EC 2.7.7.15). Catalysed by choline-phosphate cytidylyltransferase: 119887934, 119895235, pcyt1aa (119902211), pcyt1ba (119908928).
(3) CDP-choline => Phosphatidylcholine. CDP-choline + 1,2-Diacyl-sn-glycerol <=> CMP + Phosphatidylcholine (R01321, EC 2.7.8.2). Catalysed by diacylglycerol cholinephosphotransferase: chpt1 (119917980); choline/ethanolamine phosphotransferase: cept1b (119885904).

[Reaction sequence 2]
(1) Phosphatidylethanolamine => Phosphatidyl-N-methylethanolamine. S-Adenosyl-L-methionine + Phosphatidylethanolamine <=> S-Adenosyl-L-homocysteine + Phosphatidyl-N-methylethanolamine (R02056, EC 2.1.1.17). Catalysed by phosphatidylethanolamine/phosphatidyl-N-methylethanolamine N-methyltransferase: pemt (119916074), 119916494.
(2) Phosphatidyl-N-methylethanolamine => Phosphatidyl-N-dimethylethanolamine. S-Adenosyl-L-methionine + Phosphatidyl-N-methylethanolamine <=> S-Adenosyl-L-homocysteine + Phosphatidyl-N-dimethylethanolamine (R03424, EC 2.1.1.71). Catalysed by phosphatidylethanolamine/phosphatidyl-N-methylethanolamine N-methyltransferase: pemt, 119916494.
(3) Phosphatidyl-N-dimethylethanolamine => Phosphatidylcholine. S-Adenosyl-L-methionine + Phosphatidyl-N-dimethylethanolamine <=> S-Adenosyl-L-homocysteine + Phosphatidylcholine (R01320, EC 2.1.1.71). Catalysed by phosphatidylethanolamine/phosphatidyl-N-methylethanolamine N-methyltransferase: pemt, 119916494.

[Reaction sequence 3]
(1) Ethanolamine => Ethanolamine phosphate. ATP + Ethanolamine <=> ADP + Ethanolamine phosphate (R01468, EC 2.7.1.82). Catalysed by ethanolamine kinase: etnk2 (119885908), 119893587, etnk1 (119917974); choline/ethanolamine kinase: chkb, chka.
(2) Ethanolamine phosphate => CDP-ethanolamine. CTP + Ethanolamine phosphate <=> Diphosphate + CDP-ethanolamine (R02038, EC 2.7.7.14). Catalysed by ethanolamine-phosphate cytidylyltransferase: 119890110, 119899537.
(3) CDP-ethanolamine => Phosphatidylethanolamine. CDP-ethanolamine + 1,2-Diacyl-sn-glycerol <=> CMP + Phosphatidylethanolamine (R02057, EC 2.7.8.1). Catalysed by ethanolaminephosphotransferase: selenoi (119909239); choline/ethanolamine phosphotransferase: cept1b.

[Reaction sequence 4 (genes listed for only part of it)]
(1) Phosphatidate => CDP-diacylglycerol. CTP + Phosphatidate <=> Diphosphate + CDP-diacylglycerol (R01799, EC 2.7.7.41). Catalysed by phosphatidate cytidylyltransferase: cds2 (119891271), cds1 (119892032).
(2) CDP-diacylglycerol => Phosphatidylserine. Reaction R01800. No gene is listed for this step.
(3) Phosphatidylserine => Phosphatidylethanolamine. Phosphatidylserine <=> Phosphatidylethanolamine + CO2 (R02055, EC 4.1.1.65). Catalysed by phosphatidylserine decarboxylase: pisd (119894629).

[Further reactions]
  Choline => Acetylcholine. Acetyl-CoA + Choline <=> CoA + Acetylcholine (R01023, EC 2.3.1.6). Catalysed by choline O-acetyltransferase: 119916239, chata (119916892).
  Acetylcholine => Choline. Acetylcholine + H2O <=> Choline + Acetate (R01026, EC 3.1.1.7). Catalysed by acetylcholinesterase: ache (119912516), 119918509.
  Choline phosphate => Choline. Choline phosphate + H2O <=> Choline + Orthophosphate (R06871, EC 3.1.3.75). Catalysed by phosphoethanolamine/phosphocholine phosphatase: phospho1 (119892928), 119916387.
  Phosphatidylcholine => Phosphatidate. Phosphatidylcholine + H2O <=> Phosphatidate + Choline (R01310, EC 3.1.4.4). Catalysed by phospholipase D1/2: 119884573, 119895767, pld1b (119896596), pld1a (119910183); phospholipase D3/4: pld3 (119882825), pld7 (119888839), 119910550.
  Phosphatidate => 1,2-Diacyl-sn-glycerol. Phosphatidate + H2O <=> 1,2-Diacyl-sn-glycerol + Orthophosphate (R02239, EC 3.1.3.4). Catalysed by phospholipid phosphatase: 119892053, ppap2d (119896517), 119899448, plpp2b (119900771), plpp3 (119901031), 119902407, 119902662, plpp2a (119910431), 119914432, plpp1a (119914520); phosphatidate phosphatase LPIN: 119886944, lpin1 (119890344), lpin2 (119901909), 119908976, 119911264; diacylglycerol diphosphate phosphatase / phosphatidate phosphatase: plpp5 (119891694), plpp4 (119917751).
  1,2-Diacyl-sn-glycerol => Phosphatidate. ATP + 1,2-Diacyl-sn-glycerol <=> ADP + Phosphatidate (R02240, EC 2.7.1.107). Catalysed by diacylglycerol kinase (ATP): 119882796, 119885088, dgkab (119886032), 119887750, 119888974, dgkzb (119893637), dgkb (119897050), dgke (119899730), 119900707, dgkg (119904552), dgkh (119904580), dgkaa (119905196), si:dkey-172j4.3 (119912375), dgki (119918081).
  Phosphatidylcholine => 1-Acyl-sn-glycero-3-phosphocholine. Phosphatidylcholine + H2O <=> 1-Acyl-sn-glycero-3-phosphocholine + Fatty acid (R01315, EC 3.1.1.4). Catalysed by secretory phospholipase A2: proca1 (119882252), 119889596, 119891227, zgc:92162 (119891832), pla2g1b (119892217), 119896372, 119898909, 119899759, pla2g3 (119914096), 119915001, 119915071, pla2g12b (119917104); phospholipase B1, membrane-associated: 119908530, plb1 (119910973), 119910996; cytosolic phospholipase A2: 119882257, 119896422, pla2g4ab (119900432); calcium-independent phospholipase A2: pla2g6 (119898644); HRAS-like suppressor 3: rarres3l (119888513), 119889085, 119894307, 119909866, plaat1l (119918368).
  1-Acyl-sn-glycero-3-phosphocholine => Phosphatidylcholine. Acyl-CoA + 1-Acyl-sn-glycero-3-phosphocholine <=> CoA + Phosphatidylcholine (R01318, EC 2.3.1.23). Catalysed by lysophosphatidylcholine acyltransferase / lyso-PAF acetyltransferase: lpcat2 (119890358), 119897884, lpcat1 (119907722); lysophospholipid acyltransferase: lpcat4 (119912259); lysophospholipid acyltransferase 5: lpcat3 (119897419).
  Phosphatidylcholine => 2-Acyl-sn-glycero-3-phosphocholine. Phosphatidylcholine + H2O <=> 2-Acyl-sn-glycero-3-phosphocholine + Fatty acid (R01316, EC 3.1.1.32). Catalysed by HRAS-like suppressor 3: rarres3l, 119889085, 119894307, 119909866, plaat1l.
  Phosphatidylcholine => 1-Acyl-sn-glycero-3-phosphocholine. Phosphatidylcholine + Sterol <=> 1-Acyl-sn-glycero-3-phosphocholine + Steryl ester (R02114, EC 2.3.1.43). Catalysed by lecithin-cholesterol acyltransferase: lcat (119893847).
  1-Acyl-sn-glycero-3-phosphocholine => sn-Glycero-3-phosphocholine. 1-Acyl-sn-glycero-3-phosphocholine + H2O <=> sn-Glycero-3-phosphocholine + Fatty acid (R02746, EC 3.1.1.5). Catalysed by lysophospholipase I: lypla1 (119911349); lysophospholipase III: pla2g15 (119893848); phospholipase B1, membrane-associated: 119908530, plb1, 119910996; lysophospholipid hydrolase: 119884944, pnpla7b (119891481), pnpla6 (119899394), pnpla7a (119914258).
  sn-Glycero-3-phosphocholine => sn-Glycerol 3-phosphate + Choline. sn-Glycero-3-phosphocholine + H2O <=> Choline + sn-Glycerol 3-phosphate (R01030, EC 3.1.4.2). Catalysed by glycerophosphocholine phosphodiesterase GPCPD1: gpcpd1 (119908492); glycerophosphocholine phosphodiesterase: gdpd5b (119883510).
  sn-Glycerol 3-phosphate <=> Glycerone phosphate. sn-Glycerol 3-phosphate + NAD+ <=> Glycerone phosphate + NADH + H+ (R00842, EC 1.1.1.8). Catalysed by glycerol-3-phosphate dehydrogenase (NAD+): 119886745, 119904757, 119905288.
  Glycerone phosphate => Acylglycerone phosphate. Acyl-CoA + Glycerone phosphate <=> CoA + Acylglycerone phosphate (R01013, EC 2.3.1.42). Catalysed by glyceronephosphate O-acyltransferase: 119887748, gnpat (119908814), si:ch73-21k16.5 (119908977).
  1-Acyl-sn-glycerol 3-phosphate => Phosphatidate. Phosphatidate + CoA <=> 1-Acyl-sn-glycerol 3-phosphate + Acyl-CoA (R02241, EC 2.3.1.51). Catalysed by lysophosphatidate acyltransferase: agpat2 (119914047); lysocardiolipin and lysophospholipid acyltransferase: lclat1 (119909931); lysophospholipid acyltransferase 1/2: mboat1 (119897872), mboat2b (119909404), mboat2a (119910395); lysophosphatidic acid acyltransferase / lysophosphatidylinositol acyltransferase: agpat3 (119903917), 119917296, 119917297; lysophosphatidiate acyltransferase: agpat5 (119917314).
  sn-Glycerol 3-phosphate <=> Glycerone phosphate. sn-Glycerol 3-phosphate + FAD <=> Glycerone phosphate + FADH2 (R00848, EC 1.1.5.3). Catalysed by glycerol-3-phosphate dehydrogenase: gpd2 (119905008).
  sn-Glycerol 3-phosphate => 1-Acyl-sn-glycerol 3-phosphate. sn-Glycerol 3-phosphate + Acyl-CoA <=> 1-Acyl-sn-glycerol 3-phosphate + CoA (R00851, EC 2.3.1.15). Catalysed by glycerol-3-phosphate O-acyltransferase 1/2: gpat2 (119891822), gpam (119916480); glycerol-3-phosphate O-acyltransferase 3/4: agpat9l (119891812), 119892449, 119914061, gpat3 (119914110).
  CDP-glycerol => sn-Glycerol 3-phosphate. CDP-glycerol + H2O <=> CMP + sn-Glycerol 3-phosphate (R00855, EC 3.6.1.16). Catalysed by manganese-dependent ADP-ribose/CDP-alcohol diphosphatase: 119894653, adprm (119916291).
  Phosphatidylcholine => Phosphatidylserine. Phosphatidylcholine + L-Serine <=> Phosphatidylserine + Choline (R07377). Catalysed by phosphatidylserine synthase 1: ptdss1a (119897723), ptdss1b (119908165).
  Phosphatidylserine => 2-Acyl-sn-glycero-3-phosphoserine. Phosphatidylserine + H2O <=> 2-Acyl-sn-glycero-3-phosphoserine + Fatty acid (R04034, EC 3.1.1.111, 3.1.1.32). Catalysed by phosphatidylserine sn-1 acylhydrolase: pla1a (119904485); HRAS-like suppressor 3: rarres3l, 119889085, 119894307, 119909866, plaat1l.
  2-Acyl-sn-glycero-3-phosphocholine => sn-Glycero-3-phosphocholine. 2-Acyl-sn-glycero-3-phosphocholine + H2O <=> sn-Glycero-3-phosphocholine + Fatty acid (R02747, EC 3.1.1.5). Catalysed by lysophospholipase II: lypla2 (119907209); phospholipase B1, membrane-associated: 119908530, plb1, 119910996; lysophospholipid hydrolase: 119884944, pnpla7b, pnpla6, pnpla7a.
  Phosphatidylethanolamine => Phosphatidate. Phosphatidylethanolamine + H2O <=> Ethanolamine + Phosphatidate (R02051, EC 3.1.4.4). Catalysed by phospholipase D1/2: 119884573, 119895767, pld1b, pld1a; phospholipase D3/4: pld3, pld7, 119910550.
  Phosphatidylethanolamine => Ethanolamine phosphate + 1,2-Diacyl-sn-glycerol. Phosphatidylethanolamine + H2O <=> 1,2-Diacyl-sn-glycerol + Ethanolamine phosphate (R02052, EC 3.1.4.62). Catalysed by sphingomyelin synthase / ceramide phosphoethanolamine synthase / phosphatidylethanolamine phospholipase C: 119892990, sgms2a (119898922), 119912285, 119916810; ceramide phosphoethanolamine synthase / phosphatidylethanolamine phospholipase C: 119916438, 119917168.
  Ethanolamine phosphate => Acetaldehyde. Ethanolamine phosphate + H2O <=> Acetaldehyde + Ammonia + Orthophosphate (R00748, EC 4.2.3.2). Catalysed by ethanolamine-phosphate phospho-lyase: etnppl (119912513).
  Ethanolamine phosphate => N-Methylethanolamine phosphate. S-Adenosyl-L-methionine + Ethanolamine phosphate <=> S-Adenosyl-L-homocysteine + N-Methylethanolamine phosphate (R02037, EC 2.1.1.103). Catalysed by phosphoethanolamine N-methyltransferase: pmt (119888300), 119888734.
  N-Methylethanolamine phosphate => Phosphodimethylethanolamine. S-Adenosyl-L-methionine + N-Methylethanolamine phosphate <=> S-Adenosyl-L-homocysteine + Phosphodimethylethanolamine (R06868, EC 2.1.1.103). Catalysed by phosphoethanolamine N-methyltransferase: pmt, 119888734.
  Phosphodimethylethanolamine => Choline phosphate. S-Adenosyl-L-methionine + Phosphodimethylethanolamine <=> S-Adenosyl-L-homocysteine + Choline phosphate (R06869, EC 2.1.1.103). Catalysed by phosphoethanolamine N-methyltransferase: pmt, 119888734.
  Ethanolamine phosphate => Ethanolamine. Ethanolamine phosphate + H2O <=> Ethanolamine + Orthophosphate (R06870, EC 3.1.3.75). Catalysed by phosphoethanolamine/phosphocholine phosphatase: phospho1, 119916387.
  Phosphatidylethanolamine => 1-Acyl-sn-glycero-3-phosphoethanolamine. Phosphatidylethanolamine + H2O <=> 1-Acyl-sn-glycero-3-phosphoethanolamine + Fatty acid (R02053, EC 3.1.1.4). Catalysed by secretory phospholipase A2: proca1, 119889596, 119891227, zgc:92162, pla2g1b, 119896372, 119898909, 119899759, pla2g3, 119915001, 119915071, pla2g12b; phospholipase B1, membrane-associated: 119908530, plb1, 119910996; cytosolic phospholipase A2: 119882257, 119896422, pla2g4ab; calcium-independent phospholipase A2: pla2g6; HRAS-like suppressor 3: rarres3l, 119889085, 119894307, 119909866, plaat1l.
  1-Acyl-sn-glycero-3-phosphoethanolamine => sn-Glycero-3-phosphoethanolamine. 1-Acyl-sn-glycero-3-phosphoethanolamine + H2O <=> Fatty acid + sn-Glycero-3-phosphoethanolamine (R03416, EC 3.1.1.5). Catalysed by lysophospholipase I: lypla1; phospholipase B1, membrane-associated: 119908530, plb1, 119910996; lysophospholipid hydrolase: 119884944, pnpla7b, pnpla6, pnpla7a.
  sn-Glycero-3-phosphoethanolamine => Ethanolamine + sn-Glycerol 3-phosphate. sn-Glycero-3-phosphoethanolamine + H2O <=> Ethanolamine + sn-Glycerol 3-phosphate (R01470, EC 3.1.4.2). Catalysed by glycerophosphocholine phosphodiesterase GPCPD1: gpcpd1; glycerophosphocholine phosphodiesterase: gdpd5b.
  1-Acyl-sn-glycero-3-phosphoethanolamine => Phosphatidylethanolamine. Phosphatidylethanolamine + CoA <=> 1-Acyl-sn-glycero-3-phosphoethanolamine + Acyl-CoA (R04480, EC 2.3.1.23). Catalysed by lysophospholipid acyltransferase: lpcat4; lysophospholipid acyltransferase 5: lpcat3; lysophospholipid acyltransferase 1/2: mboat1, mboat2b, mboat2a.
  Phosphatidylethanolamine => 2-Acyl-sn-glycero-3-phosphoethanolamine. Phosphatidylethanolamine + H2O <=> 2-Acyl-sn-glycero-3-phosphoethanolamine + Fatty acid (R02054, EC 3.1.1.32). Catalysed by HRAS-like suppressor 3: rarres3l, 119889085, 119894307, 119909866, plaat1l.
  2-Acyl-sn-glycero-3-phosphoethanolamine => sn-Glycero-3-phosphoethanolamine. 2-Acyl-sn-glycero-3-phosphoethanolamine + H2O <=> Fatty acid + sn-Glycero-3-phosphoethanolamine (R03417, EC 3.1.1.5). Catalysed by lysophospholipase II: lypla2; phospholipase B1, membrane-associated: 119908530, plb1, 119910996; lysophospholipid hydrolase: 119884944, pnpla7b, pnpla6, pnpla7a.
  Phosphatidylethanolamine => Phosphatidylserine. Phosphatidylethanolamine + L-Serine <=> Phosphatidylserine + Ethanolamine (R07376, EC 2.7.8.29). Catalysed by phosphatidylserine synthase 2: ptdss2 (119893609).
  CDP-diacylglycerol => Phosphatidylglycerophosphate. CDP-diacylglycerol + sn-Glycerol 3-phosphate <=> CMP + Phosphatidylglycerophosphate (R01801, EC 2.7.8.5). Catalysed by CDP-diacylglycerol---glycerol-3-phosphate 3-phosphatidyltransferase: 119915653.
  CDP-diacylglycerol + Phosphatidylglycerol => Cardiolipin. Phosphatidylglycerol + CDP-diacylglycerol <=> Cardiolipin + CMP (R02030, EC 2.7.8.41). Catalysed by cardiolipin synthase (CMP-forming): crls1 (119912386).
  Monolysocardiolipin => Cardiolipin. Acyl-CoA + Monolysocardiolipin <=> CoA + Cardiolipin (R09037, EC 2.3.1.-). Catalysed by monolysocardiolipin acyltransferase: taz (119905027); lysocardiolipin and lysophospholipid acyltransferase: lclat1.
  CDP-diacylglycerol => 1-Phosphatidyl-D-myo-inositol. CDP-diacylglycerol + myo-Inositol <=> CMP + 1-Phosphatidyl-D-myo-inositol (R01802, EC 2.7.8.11). Catalysed by CDP-diacylglycerol--inositol 3-phosphatidyltransferase: cdipt (119895288).
  1-Acylglycerophosphoinositol => 1-Phosphatidyl-D-myo-inositol. Acyl-CoA + 1-Acylglycerophosphoinositol <=> CoA + 1-Phosphatidyl-D-myo-inositol (R09034, EC 2.3.1.-). Catalysed by lysocardiolipin and lysophospholipid acyltransferase: lclat1; lysophospholipid acyltransferase 7: mboat7 (119897517); lysophosphatidic acid acyltransferase / lysophosphatidylinositol acyltransferase: agpat3, 119917296, 119917297.
  1-Acyl-sn-glycero-3-phosphoserine => Phosphatidylserine. Acyl-CoA + 1-Acyl-sn-glycero-3-phosphoserine <=> CoA + Phosphatidylserine (R09035, EC 2.3.1.-). Catalysed by lysophospholipid acyltransferase: lpcat4; lysophospholipid acyltransferase 5: lpcat3; lysophospholipid acyltransferase 1/2: mboat1, mboat2b, mboat2a.
  1-Acyl-sn-glycero-3-phosphoglycerol => Phosphatidylglycerol. Acyl-CoA + 1-Acyl-sn-glycero-3-phosphoglycerol <=> CoA + Phosphatidylglycerol (R09036, EC 2.3.1.-). Catalysed by lysophosphatidylcholine acyltransferase / lyso-PAF acetyltransferase: lpcat2, 119897884, lpcat1; lysophospholipid acyltransferase: lpcat4; lysocardiolipin and lysophospholipid acyltransferase: lclat1; lysophosphatidylglycerol acyltransferase 1: 119893005, lpgat1 (119908628).

This pathway is Glycerophospholipid metabolism - Micropterus salmoides (largemouth bass).
KEGG pathway msam00564
Class: Metabolism > Lipid metabolism

[Modules complete in this genome]
  Phosphatidylcholine (PC) biosynthesis, choline => PC (M00090)
  Phosphatidylcholine (PC) biosynthesis, PE => PC (M00091)
  Phosphatidylethanolamine (PE) biosynthesis, ethanolamine => PE (M00092)
